Glycosaminoglycan degradation in Xenopus laevis
Subsystem of Path2Models BMID000000140919, a genome-scale metabolic model of Xenopus laevis. It holds 8 reactions and 6 genes.
The model assigns no subsystems; reactions are grouped by the KEGG pathway of their KEGG reaction, so a group may be only a fragment of its pathway. Arrows are two-way because the pipeline did not curate directions.

1. N-acetyl-D-galactosamine 6-sulfate 6-sulfohydrolase, EC 3.1.6.4
   H2O + MNXM9257 <=> sulfate + MNXM9338  (intracellular)
   Genes: galns.L

2. R07807_c, EC 3.2.1.23
   H2O + MNXM9338 <=> MNXM7904 + D-galactopyranose  (intracellular)
   Genes: glb1l.L

3. N-acetyl-D-glucosamine-6-sulfate 6-sulfohydrolase, EC 3.1.6.14
   H2O + MNXM7904 <=> sulfate + MNXM9280  (intracellular)
   Genes: gns.S

4. N-acetyl-D-glucosamine-6-sulfate 6-sulfohydrolase, EC 3.1.6.14
   H2O + MNXM9322 <=> MNXM13374 + sulfate  (intracellular)
   Genes: gns.S

5. MNXR60522_i, EC 3.2.1.76
   H2O + MNXM9320 <=> α-L-iduronate + MNXM7898  (intracellular)
   Genes: idua.L

6. MNXR60523_i, EC 3.2.1.35
   H2O + MNXM7898 <=> MNXM9321 + N-Acetylgalactosamine 4-sulfate  (intracellular)
   Genes: hyal2.S or spam1.L

7. MNXR17586_i, EC 3.2.1.35
   H2O + MNXM9283 <=> N-Acetylgalactosamine + MNXM9321  (intracellular)
   Genes: hyal2.S or spam1.L

8. MNXR60521_i, EC 3.2.1.76
   H2O + MNXM9323 <=> α-L-iduronate + MNXM9281  (intracellular)
   Genes: idua.L